Cell cycle organisation > mitosis and meiosis > meiotic recombination > DNA strand exchange > recombinase (DMC1)
Trochodendron aralioides, MapMan bin assignment (PLAZA 5.0)

Identifier: 13.3.5.4.1
Parent bin: Cell cycle organisation > mitosis and meiosis > meiotic recombination > DNA strand exchange

Genes assigned to this bin (1):
- TAR636G1108
